Organism: Solanum lycopersicum
Source: LycoCyc Gramene table (computationally predicted pathway/genome database)

Reactions in order:
1. L-isoleucine + 2-oxoglutarate => L-glutamate + (3S)-3-methyl-2-oxopentanoate (EC 2.6.1.42)
   enzyme: branched-chain-amino-acid transaminase, encoded by SGN-U569953, SGN-U569952
   enzyme: branched-chain amino acid aminotransferase||branched-chain amino acid aminotransferase||branched-chain amino acid aminotransferase, encoded by SGN-U569831, SGN-U569829, SGN-U569828, SGN-U569830
2. H+ + (3S)-3-methyl-2-oxopentanoate => 2-methylbutanal + CO2 (EC 4.1.1.72)
   no enzyme is linked to this step in the database
3. H+ + 2-methylbutanal + NADH => 2-methylbutanol + NAD+ (EC 1.1.1.1)
   enzyme: alcohol dehydrogenase, encoded by SGN-U598052, SGN-U579191, SGN-U598467, SGN-U577316, SGN-U565494, SGN-U577949, SGN-U579420, SGN-U579632
   enzyme: Alcohol dehydrogenase-like 1, encoded by SGN-U565492, SGN-U587093
   enzyme: Alcohol dehydrogenase-like 7, encoded by SGN-U566237, SGN-U583326
   enzyme: Alcohol dehydrogenase-like 6, encoded by SGN-U583704
   enzyme: Alcohol dehydrogenase 1B, encoded by SGN-U573862
   enzyme: Alcohol dehydrogenase-like 3, encoded by SGN-U581713
   enzyme: Alcohol dehydrogenase-like 4, encoded by SGN-U581714

Genes (22): SGN-U569953, SGN-U569831, SGN-U569829, SGN-U569952, SGN-U569828, SGN-U569830, SGN-U598052, SGN-U579191, SGN-U565492, SGN-U598467, SGN-U566237, SGN-U583704, SGN-U573862, SGN-U581713, SGN-U581714, SGN-U577316, SGN-U565494, SGN-U577949, SGN-U579420, SGN-U587093, SGN-U579632, SGN-U583326

This is the pathway isoleucine degradation II

Identifier: PWY-5078
Synonyms: Ehrlich pathway
Pathway class: L-isoleucine Degradation
Evidence in the reference record: computational
